One subsystem of AGORA2 Eggerthella lenta CC82BHI2, a genome-scale metabolic model of Eggerthella lenta CC82BHI2, version 2.01: 14 reactions and 32 genes.

1. Adenosylhomocysteinase, EC 3.3.1.1
   S-Adenosyl-L-homocysteine + H2O ⇌ Adenosine + L-homocysteine  (cytosol)
   Genes: Eggerthella_lenta_CC82BHI2.CDS.2747_CDS or Eggerthella_lenta_CC82BHI2.CDS.1907 or Eggerthella_lenta_CC82BHI2.CDS.1907_CDS or Eggerthella_lenta_CC82BHI2.CDS.1950_CDS or Eggerthella_lenta_CC82BHI2.CDS.2747 or Eggerthella_lenta_CC82BHI2.CDS.1950

2. O-Acetyl-L-homoserine acetate-lyase, EC 2.5.1.49
   O-Acetyl-L-homoserine + Reduced thioredoxin + thiosulfate(2-) ⇌ Acetate + H+ + L-homocysteine + Sulfite + Oxidized thioredoxin  (cytosol)
   Genes: Eggerthella_lenta_CC82BHI2.CDS.2503 or Eggerthella_lenta_CC82BHI2.CDS.2503_CDS

3. cysteine synthase (Thiosulfate), EC 2.5.1.47
   O-Acetyl-L-serine + Reduced thioredoxin + thiosulfate(2-) ⇌ Acetate + L-cysteine + H+ + Sulfite + Oxidized thioredoxin  (cytosol)
   Genes: Eggerthella_lenta_CC82BHI2.CDS.1908_CDS or Eggerthella_lenta_CC82BHI2.CDS.1908 or Eggerthella_lenta_CC82BHI2.CDS.622 or Eggerthella_lenta_CC82BHI2.CDS.622_CDS

4. 3-sulfolactate bisulfite-lyase
   3-Sulfolactate ⇌ H+ + Pyruvate + Sulfite  (cytosol)
   Genes: Eggerthella_lenta_CC82BHI2.CDS.840 or Eggerthella_lenta_CC82BHI2.CDS.840_CDS

5. homoserine O-trans-acetylase, EC 2.3.1.31
   Acetyl-CoA + L-homoserine ⇌ O-Acetyl-L-homoserine + CoA  (cytosol)
   Genes: Eggerthella_lenta_CC82BHI2.CDS.2445 or Eggerthella_lenta_CC82BHI2.CDS.582 or Eggerthella_lenta_CC82BHI2.CDS.582_CDS or Eggerthella_lenta_CC82BHI2.CDS.2445_CDS

6. O-acetylhomoserine (thiol)-lyase, EC 2.5.1.49
   O-Acetyl-L-homoserine + Hydrogen sulfide → Acetate + H+ + L-homocysteine  (cytosol)
   Genes: Eggerthella_lenta_CC82BHI2.CDS.2503_CDS or Eggerthella_lenta_CC82BHI2.CDS.2503

7. homoserine O-succinyltransferase, EC 2.3.1.46
   L-homoserine + Succinyl-CoA → CoA + O-Succinyl-L-homoserine  (cytosol)
   Genes: Eggerthella_lenta_CC82BHI2.CDS.2505_CDS or Eggerthella_lenta_CC82BHI2.CDS.2505

8. O-succinylhomoserine lyase (H2S), irreversible, EC 4.2.99.9
   Hydrogen sulfide + O-Succinyl-L-homoserine → H+ + L-homocysteine + Succinate  (cytosol)
   Genes: Eggerthella_lenta_CC82BHI2.CDS.2503 or Eggerthella_lenta_CC82BHI2.CDS.2503_CDS

9. 3-Mercaptolactate:NAD+ Oxidoreductase, EC 1.1.1.27
   3-Mercaptolactate + NAD+ ⇌ H+ + 3-mercaptopyruvate + NADH  (cytosol)
   Genes: Eggerthella_lenta_CC82BHI2.CDS.647 or Eggerthella_lenta_CC82BHI2.CDS.647_CDS

10. Methionine Adenosyltransferase, EC 2.5.1.6
   ATP + H2O + L-methionine → S-Adenosyl-L-methionine + phosphate + Diphosphate  (cytosol)
   Genes: Eggerthella_lenta_CC82BHI2.CDS.1909 or Eggerthella_lenta_CC82BHI2.CDS.281 or Eggerthella_lenta_CC82BHI2.CDS.281_CDS or Eggerthella_lenta_CC82BHI2.CDS.1909_CDS

11. S-adenosyl-L-methionine:S-adenosyl-L-methionine 3-amino-3-carboxypropyltransferase
   3 S-Adenosyl-L-methionine ⇌ 3 5-Methylthioadenosine + 4 H+ + Nicotianamine  (cytosol)
   Genes: Eggerthella_lenta_CC82BHI2.CDS.1908 or Eggerthella_lenta_CC82BHI2.CDS.1908_CDS or Eggerthella_lenta_CC82BHI2.CDS.622_CDS or Eggerthella_lenta_CC82BHI2.CDS.622

12. Serine acetyltransferase (EC 2.3.1.30)
   Acetyl-CoA + L-serine → O-Acetyl-L-serine + CoA  (cytosol)
   Genes: Eggerthella_lenta_CC82BHI2.CDS.3062 or Eggerthella_lenta_CC82BHI2.CDS.864_CDS or Eggerthella_lenta_CC82BHI2.CDS.864 or Eggerthella_lenta_CC82BHI2.CDS.3062_CDS

13. cysteine synthase, EC 2.5.1.47
   O-Acetyl-L-serine + Hydrogen sulfide → Acetate + L-cysteine + H+  (cytosol)
   Genes: Eggerthella_lenta_CC82BHI2.CDS.1908_CDS or Eggerthella_lenta_CC82BHI2.CDS.1908 or Eggerthella_lenta_CC82BHI2.CDS.622 or Eggerthella_lenta_CC82BHI2.CDS.622_CDS

14. L-Serine Ammonia-Lyase Ec:4.3.1.17
   L-serine → Ammonium + Pyruvate  (cytosol)
   Genes: unknown gene and (Eggerthella_lenta_CC82BHI2.CDS.2373 or Eggerthella_lenta_CC82BHI2.CDS.2373_CDS)

Genes: Eggerthella_lenta_CC82BHI2.CDS.2747_CDS, Eggerthella_lenta_CC82BHI2.CDS.1907, Eggerthella_lenta_CC82BHI2.CDS.1907_CDS, Eggerthella_lenta_CC82BHI2.CDS.1950_CDS, Eggerthella_lenta_CC82BHI2.CDS.2747, Eggerthella_lenta_CC82BHI2.CDS.1950, Eggerthella_lenta_CC82BHI2.CDS.2503_CDS, Eggerthella_lenta_CC82BHI2.CDS.2503, Eggerthella_lenta_CC82BHI2.CDS.1908, Eggerthella_lenta_CC82BHI2.CDS.1908_CDS, Eggerthella_lenta_CC82BHI2.CDS.622_CDS, Eggerthella_lenta_CC82BHI2.CDS.622, Eggerthella_lenta_CC82BHI2.CDS.2445, Eggerthella_lenta_CC82BHI2.CDS.582, Eggerthella_lenta_CC82BHI2.CDS.582_CDS, Eggerthella_lenta_CC82BHI2.CDS.2445_CDS, Eggerthella_lenta_CC82BHI2.CDS.2505_CDS, Eggerthella_lenta_CC82BHI2.CDS.2505, Eggerthella_lenta_CC82BHI2.CDS.647, Eggerthella_lenta_CC82BHI2.CDS.647_CDS, Eggerthella_lenta_CC82BHI2.CDS.1909, Eggerthella_lenta_CC82BHI2.CDS.281, Eggerthella_lenta_CC82BHI2.CDS.281_CDS, Eggerthella_lenta_CC82BHI2.CDS.1909_CDS, Eggerthella_lenta_CC82BHI2.CDS.3062, Eggerthella_lenta_CC82BHI2.CDS.864_CDS, Eggerthella_lenta_CC82BHI2.CDS.864, Eggerthella_lenta_CC82BHI2.CDS.3062_CDS, Eggerthella_lenta_CC82BHI2.CDS.840, Eggerthella_lenta_CC82BHI2.CDS.840_CDS, Eggerthella_lenta_CC82BHI2.CDS.2373, Eggerthella_lenta_CC82BHI2.CDS.2373_CDS

Subsystem: Methionine and cysteine metabolism